Predicted complex ABCG2-GNAI2
Organism: Homo sapiens
Complex Portal accession: CPX-22704

Components:
- GNAI2 (Guanine nucleotide-binding protein G(i) subunit alpha-2, UniProt P04899)
- ABCG2 (Broad substrate specificity ATP-binding cassette transporter ABCG2, UniProt Q9UNQ0)

hu.MAP: huMAP3_08713.1
Evidence: machine learning method evidence used in automatic assertion (ECO:0008004)